# Isolated Microphthalmia with Coloboma 3

Organism: Mus musculus
Source: Rat Genome Database disease ontology annotations
Evidence codes: ISO sequence orthology

Genes annotated directly (1):
- Vsx2 (visual system homeobox 2): ISO from CTD; ISO from OMIM; ISO from ClinVar PMID:21976963

Identifier: DOID:9005041
Synonyms: MCOPCB3; Microphthalmia, Colobomatous, Isolated 3
Parent terms: is a Isolated Microphthalmia with Coloboma
